A KEGG organism pathway
Organism: Desulfomonile tiedjei (Prokaryotes > Bacteria > Thermodesulfobacteriota > Desulfomonile)
Projected from a reference pathway through KEGG orthologs, so not all of it need apply to this organism.

Genes
Desti_1116: outer membrane protein [K12340]
Desti_3488: type I secretion membrane fusion protein, HlyD family [K11003]
Desti_3487: type I secretion system ABC transporter, HlyB family [K11004]
Desti_4676: type II secretory pathway, ATPase PulE/Tfp pilus assembly pathway, ATPase PilB [K02454; EC 7.4.2.8]
Desti_4870: protein-export membrane protein, SecD/SecF family [K03072]
Desti_5662: preprotein translocase subunit SecD [K03072]
Desti_4869: protein translocase subunit secF [K03074]
Desti_5661: protein translocase subunit secF [K03074]
Desti_5248: preprotein translocase, SecE subunit [K03073]
Desti_0054: protein translocase subunit secG [K03075]
Desti_5282: protein translocase subunit secY/sec61 alpha [K03076]
Desti_4871: protein translocase subunit yajC [K03210]
Desti_3937: protein translocase subunit yidC [K03217]
Desti_3053: protein translocase subunit secA [K03070; EC 7.4.2.8]
Desti_3342: signal recognition particle-docking protein FtsY [K03110]
Desti_2934: signal recognition particle subunit FFH/SRP54 (srp54) [K03106; EC 3.6.5.4]
Desti_1723: twin arginine-targeting protein translocase, TatA/E family [K03116]
Desti_2730: twin arginine-targeting protein translocase, TatA/E family [K03116]
Desti_4891: twin arginine-targeting protein translocase, TatA/E family [K03116]
Desti_0573: Sec-independent protein secretion pathway component [K03117]
Desti_4189: twin arginine targeting protein translocase subunit TatC [K03118]

This pathway is Bacterial secretion system - Desulfomonile tiedjei.
KEGG pathway dti03070
Class: Environmental Information Processing > Membrane transport
